Nitrogen metabolism - Rhodoferax ferrireducens
KEGG pathway rfr00910
Organism: Rhodoferax ferrireducens (Prokaryotes > Bacteria > Betaproteobacteria > Rhodoferax)
Projected from a reference pathway through KEGG orthologs, so not all of it need apply to this organism.
Class: Metabolism > Energy metabolism

The biological process of the nitrogen cycle is a complex interplay among different microorganisms catalyzing different reactions, where nitrogen is found in various oxidation states ranging from +5 in nitrate to -3 in ammonia. The core nitrogen cycle involves four reduction pathways and two oxidation pathways. Nitrogen fixation is the process of reducing atmospheric molecular nitrogen to ammonia, a biologically useful reduced form incorporated into amino acids and other vital compounds. The ability of fixing atmospheric nitrogen by the nitrogenase enzyme complex is present in restricted prokaryotes (diazotrophs). The other reduction pathways are assimilatory nitrate reduction and dissimilatory nitrate reduction both for conversion to ammonia, and denitrification. Denitrification is a respiration in which nitrate or nitrite is reduced as a terminal electron acceptor under low oxygen or anoxic conditions, producing gaseous nitrogen compounds (N2, NO and N2O) to the atmosphere. The two oxidation pathways are nitrification and anaerobic ammonium oxidation (anammox). Nitrification is the oxidation of ammonia (NH3) with oxygen into nitrite followed by the oxidation of nitrite into nitrate. The first step is performed by ammonia-oxidizing microorganisms (e.g., Nitrosomonas and Nitrosococcus) and the second step by nitrite-oxidizing microorganisms (e.g., Nitrobacter). Anammox is a biochemical process of oxidizing ammonium (NH4+) into dinitrogen gas (N2) using nitrite as an electron acceptor. It occurs in the anammoxosome, a membrane bound compartment inside the cytoplasm, of anammox bacteria (e.g., Planctomycetes).

Assimilatory nitrate reduction, nitrate => ammonia (module M00531, complete in this genome)
Step 1: Nitrate <=> Nitrite. Nitrite + Acceptor + H2O <=> Nitrate + Reduced acceptor (R00798, EC 1.7.99.-). Catalysed by nitrate reductase / nitrite oxidoreductase, alpha subunit: Rfer_2792; nitrate reductase / nitrite oxidoreductase, beta subunit: Rfer_2793; assimilatory nitrate reductase catalytic subunit: Rfer_2559; nitrate reductase gamma subunit: Rfer_2795.
Step 2: Nitrite => Ammonia. Ammonia + 3 NAD+ + 2 H2O <=> Nitrite + 3 NADH + 3 H+ (R00787, EC 1.7.1.4). Catalysed by nitrite reductase [NAD(P)H] small subunit: Rfer_2558; nitrite reductase [NAD(P)H] large subunit: Rfer_2557. Alternatively: Ammonia + 3 NADP+ + 2 H2O <=> Nitrite + 3 NADPH + 3 H+ (R00789, EC 1.7.1.4). Catalysed by nitrite reductase [NAD(P)H] small subunit: Rfer_2558; nitrite reductase [NAD(P)H] large subunit: Rfer_2557.

Denitrification, nitrate => nitrogen (module M00529, partly present)
Step 1: Nitrate <=> Nitrite. Reaction R00798 (Rfer_2792, Rfer_2793, Rfer_2559, Rfer_2795), as in step 1 of module M00531.
Step 2: Nitrite => Nitric oxide. Reaction R00783 or R00785. No gene is listed for this step.
Step 3: Nitric oxide => Nitrous oxide. 2 Nitric oxide + 2 Ferrocytochrome c + 2 H+ <=> Nitrous oxide + 2 Ferricytochrome c + H2O (R00294, EC 1.7.2.5). Catalysed by nitric oxide reductase subunit B: Rfer_1886.
Step 4: Nitrous oxide => Nitrogen. Nitrogen + 2 Ferricytochrome c + H2O <=> Nitrous oxide + 2 Ferrocytochrome c + 2 H+ (R02804, EC 1.7.2.4). Catalysed by nitrous-oxide reductase: Rfer_3199.

Further reactions
  Hydroxylamine => Nitrite. Hydroxylamine + H2O + 4 Ferricytochrome c <=> Nitrite + 4 Ferrocytochrome c + 5 H+ (R10164, EC 1.7.2.6). Catalysed by hydroxylamine dehydrogenase: Rfer_0059.
  Nitrate => Nitrite. Nitrate + Hydroquinone <=> Nitrite + Quinone + H2O (R09497, EC 1.7.5.1). Catalysed by nitrate reductase / nitrite oxidoreductase, alpha subunit: Rfer_2792; nitrate reductase / nitrite oxidoreductase, beta subunit: Rfer_2793; nitrate reductase gamma subunit: Rfer_2795.
  Ammonia => L-Glutamine. ATP + L-Glutamate + Ammonia <=> ADP + Orthophosphate + L-Glutamine (R00253, EC 6.3.1.2). Catalysed by glutamine synthetase: Rfer_0350, Rfer_2979.
  L-Glutamate <=> Ammonia. L-Glutamate + NAD+ + H2O <=> 2-Oxoglutarate + Ammonia + NADH + H+ (R00243, EC 1.4.1.2). Catalysed by glutamate dehydrogenase: Rfer_1509.
  L-Glutamate <=> Ammonia. L-Glutamate + NADP+ + H2O <=> 2-Oxoglutarate + Ammonia + NADPH + H+ (R00248, EC 1.4.1.13). Catalysed by glutamate synthase (NADPH) large chain: Rfer_2933; glutamate synthase (NADPH) small chain: Rfer_2934, Rfer_3208.
  L-Glutamine => L-Glutamate. 2 L-Glutamate + NADP+ <=> L-Glutamine + 2-Oxoglutarate + NADPH + H+ (R00114, EC 1.4.1.13). Catalysed by glutamate synthase (NADPH) large chain: Rfer_2933; glutamate synthase (NADPH) small chain: Rfer_2934, Rfer_3208.
  CO2 => HCO3-. HCO3- + H+ <=> CO2 + H2O (R10092, EC 4.2.1.1). Catalysed by carbonic anhydrase: Rfer_3841.
  HCO3- + Cyanate => Carbamate. Cyanate + H+ + HCO3- <=> CO2 + Carbamate (R03546, EC 4.2.1.104). Catalysed by cyanate lyase: Rfer_3739.
  2-Nitropropane => Nitrite. Ethylnitronate + Oxygen + Reduced FMN <=> Acetaldehyde + Nitrite + FMN + H2O (R00025, EC 1.13.12.16). Catalysed by nitronate monooxygenase: Rfer_1960, Rfer_1334.

Other genes on the map
  Rfer_2790: major facilitator superfamily MFS_1 [K02575]
  Rfer_2791: nitrate/nitrite antiporter [K02575]
  Rfer_3742: Twin-arginine translocation pathway signal [K15576]
  Rfer_2554: twin-arginine translocation pathway signal [K15576]
  Rfer_3741: nitrate transport permease [K15577]
  Rfer_2555: nitrate transport permease [K15577]
  Rfer_2556: nitrate transport ATP-binding subunits C and D [K15578; EC 7.3.2.4]
  Rfer_3740: ABC transporter related [K15578; EC 7.3.2.4]

Modules complete in this genome
  Assimilatory nitrate reduction, nitrate => ammonia (M00531)
